L-methionine biosynthesis via de novo pathway in Roseburia porci

Class: Amino-acid biosynthesis. Proteins placed by automatic annotation (unreviewed entries).

Sub-pathway: L-homoserine from L-aspartate
Step 1 of 3: aspartate kinase (EC 2.7.2.4). Genes: FYJ75_06970 (A0A6L5YS58)
  L-aspartate + ATP = 4-phospho-L-aspartate + ADP [RHEA:23776]
Step 3 of 3: homoserine dehydrogenase (EC 1.1.1.3). Genes: FYJ75_11220 (A0A6L5YT00)
  L-homoserine + NADP(+) = L-aspartate 4-semialdehyde + NADPH + H(+) [RHEA:15761]

Sub-pathway: L-methionine from L-homocysteine (MetE route)
Step 1 of 1: 5-methyltetrahydropteroyltriglutamate--homocysteine S-methyltransferase (EC 2.1.1.14). Genes: metE (FYJ75_07830, A0A6L5YSJ6)
  5-methyltetrahydropteroyltri-L-glutamate + L-homocysteine = tetrahydropteroyltri-L-glutamate + L-methionine [RHEA:21196]

Sub-pathway: L-methionine from L-homocysteine (MetH route)
Step 1 of 1: methionine synthase (EC 2.1.1.13). Genes: FYJ75_04990 (A0A6L5YQK8)
  (6S)-5-methyl-5,6,7,8-tetrahydrofolate + L-homocysteine = (6S)-5,6,7,8-tetrahydrofolate + L-methionine [RHEA:11172]

Sub-pathway: O-acetyl-L-homoserine from L-homoserine
Step 1 of 1: homoserine O-acetyltransferase (EC 2.3.1.31). Genes: metA (FYJ75_01040, A0A6L5YMJ2)
  L-homoserine + acetyl-CoA = O-acetyl-L-homoserine + CoA [RHEA:13701]
